A KEGG organism pathway
Organism: Carboxydothermus hydrogenoformans (Prokaryotes > Bacteria > Clostridia > Carboxydothermus)
Derived from the reference map by orthology, which does not show that the pathway is active here.

Reactions:
2-Hydroxy-2,4-pentadienoate => 4-Hydroxy-2-oxopentanoate. 2-Hydroxy-2,4-pentadienoate + H2O <=> 4-Hydroxy-2-oxopentanoate (R02601, EC 4.2.1.80). Catalysed by 2-keto-4-pentenoate hydratase: CHY_1278, CHY_1322.
4-Hydroxy-2-oxopentanoate => Acetaldehyde + Pyruvate. Acetaldehyde + Pyruvate <=> 4-Hydroxy-2-oxopentanoate (R00750, EC 4.1.3.39). Catalysed by 4-hydroxy 2-oxovalerate aldolase: mhpE (CHY_1280).
Acetaldehyde <=> Acetyl-CoA. Acetaldehyde + CoA + NAD+ <=> Acetyl-CoA + NADH + H+ (R00228, EC 1.2.1.10). Catalysed by acetaldehyde dehydrogenase: mhpF (CHY_1279).
2-Hydroxymuconate <=> gamma-Oxalocrotonate (R03966, EC 5.3.2.6). Catalysed by 4-oxalocrotonate tautomerase: CHY_0734, CHY_0887.
3-Oxoadipyl-CoA => Succinyl-CoA + Acetyl-CoA. Succinyl-CoA + Acetyl-CoA <=> CoA + 3-Oxoadipyl-CoA (R00829, EC 2.3.1.16). Catalysed by acetyl-CoA acyltransferase: CHY_1608, CHY_1738, CHY_1743.
3-Hydroxypimeloyl-CoA => 3-Oxopimeloyl-CoA. 3-Hydroxypimeloyl-CoA + NAD+ <=> 3-Oxopimeloyl-CoA + NADH + H+ (R05305, EC 1.1.1.35). Catalysed by 3-hydroxyacyl-CoA dehydrogenase: CHY_1609.
3-Oxopimeloyl-CoA => Glutaryl-CoA. 3-Oxopimeloyl-CoA + CoA <=> Glutaryl-CoA + Acetyl-CoA (R05586, EC 2.3.1.16). Catalysed by acetyl-CoA acyltransferase: CHY_1608, CHY_1738, CHY_1743.
(S)-3-Hydroxybutanoyl-CoA => Acetoacetyl-CoA. (S)-3-Hydroxybutanoyl-CoA + NADP+ <=> Acetoacetyl-CoA + NADPH + H+ (R01976, EC 1.1.1.157). Catalysed by 3-hydroxybutyryl-CoA dehydrogenase: hbd1 (CHY_1292), hbd2 (CHY_1603), hbd3 (CHY_1740).
Acetoacetyl-CoA => Acetyl-CoA. 2 Acetyl-CoA <=> CoA + Acetoacetyl-CoA (R00238, EC 2.3.1.16, 2.3.1.9). Catalysed by acetyl-CoA C-acetyltransferase: CHY_1288, atoB (CHY_1355), CHY_1604, CHY_1738, CHY_1743; acetyl-CoA acyltransferase: CHY_1608, CHY_1738, CHY_1743.
Glutaryl-CoA => Glutaconyl-1-CoA. Glutaryl-CoA + Acceptor <=> Glutaconyl-1-CoA + Reduced acceptor (R05579, EC 1.3.99.32). Catalysed by glutaryl-CoA dehydrogenase (non-decarboxylating): CHY_1737.
Glutaconyl-1-CoA => Crotonoyl-CoA. Glutaconyl-1-CoA <=> Crotonoyl-CoA + CO2 (R03028, EC 1.3.8.6, 7.2.4.5). Catalysed by glutaconyl-CoA/methylmalonyl-CoA decarboxylase subunit gamma: CHY_0919.

The pathway described above: Benzoate degradation - Carboxydothermus hydrogenoformans
KEGG pathway chy00362
Class: Metabolism > Xenobiotics biodegradation and metabolism
